# Porphyrin metabolism - Aggregatibacter segnis
KEGG pathway aseg00860
Organism: Aggregatibacter segnis (Prokaryotes > Bacteria > other Gammaproteobacteria > Aggregatibacter)
Projected from a reference pathway through KEGG orthologs, so not all of it need apply to this organism.
Class: Metabolism > Metabolism of cofactors and vitamins

Heme biosynthesis, plants and bacteria, glutamate => heme (module M00121, complete in this genome)
Step 1: L-Glutamate => L-Glutamyl-tRNA(Glu). tRNA(Glu) + L-Glutamate + ATP <=> L-Glutamyl-tRNA(Glu) + Diphosphate + AMP (R05578, EC 6.1.1.17). Catalysed by glutamyl-tRNA synthetase: gltX (NCTC10977_00840).
Step 2: L-Glutamyl-tRNA(Glu) => (S)-4-Amino-5-oxopentanoate. L-Glutamyl-tRNA(Glu) + NADPH + H+ <=> (S)-4-Amino-5-oxopentanoate + tRNA(Glu) + NADP+ (R04109, EC 1.2.1.70). Catalysed by glutamyl-tRNA reductase: hemA (NCTC10977_01172).
Step 3: (S)-4-Amino-5-oxopentanoate => 5-Aminolevulinate. 5-Aminolevulinate <=> (S)-4-Amino-5-oxopentanoate (R02272, EC 5.4.3.8). Catalysed by glutamate-1-semialdehyde 2,1-aminomutase: hemL (NCTC10977_01610).
Step 4: 5-Aminolevulinate => Porphobilinogen. 2 5-Aminolevulinate <=> Porphobilinogen + 2 H2O (R00036, EC 4.2.1.24). Catalysed by porphobilinogen synthase: hemB (NCTC10977_00526).
Step 5: Porphobilinogen => Hydroxymethylbilane. 4 Porphobilinogen + H2O <=> Hydroxymethylbilane + 4 Ammonia (R00084, EC 2.5.1.61). Catalysed by hydroxymethylbilane synthase: hemC (NCTC10977_00163).
Step 6: Hydroxymethylbilane => Uroporphyrinogen III. Hydroxymethylbilane <=> Uroporphyrinogen III + H2O (R03165, EC 4.2.1.75). Catalysed by uroporphyrinogen-III synthase: NCTC10977_00162.
Step 7: Uroporphyrinogen III => Coproporphyrinogen III. Uroporphyrinogen III <=> Coproporphyrinogen III + 4 CO2 (R03197, EC 4.1.1.37). Catalysed by uroporphyrinogen decarboxylase: hemE (NCTC10977_00324).
Step 8: Coproporphyrinogen III => Protoporphyrinogen IX. Coproporphyrinogen III + 2 S-Adenosyl-L-methionine <=> Protoporphyrinogen IX + 2 CO2 + 2 L-Methionine + 2 5'-Deoxyadenosine (R06895, EC 1.3.98.3). Catalysed by oxygen-independent coproporphyrinogen III oxidase: hemN (NCTC10977_00849).
Step 9: Protoporphyrinogen IX => Protoporphyrin. Protoporphyrinogen IX + 3 Quinone <=> Protoporphyrin + 3 Hydroquinone (R09489, EC 1.3.5.3). Catalysed by menaquinone-dependent protoporphyrinogen oxidase: hemG (NCTC10977_00244).
Step 10: Protoporphyrin => Heme. Protoporphyrin + Fe2+ <=> Heme + 2 H+ (R00310, EC 4.98.1.1). Catalysed by protoporphyrin/coproporphyrin ferrochelatase: hemH (NCTC10977_01719).

Further reactions
  Uroporphyrinogen III => Precorrin 2. 2 S-Adenosyl-L-methionine + Uroporphyrinogen III <=> 2 S-Adenosyl-L-homocysteine + Precorrin 2 (R03194, EC 2.1.1.107). Catalysed by uroporphyrin-III C-methyltransferase: NCTC10977_00161.
  Coproporphyrin III => Fe-coproporphyrin III. Fe-coproporphyrin III + 2 H+ <=> Coproporphyrin III + Fe2+ (R11329, EC 4.99.1.9). Catalysed by protoporphyrin/coproporphyrin ferrochelatase: hemH.
  Uroporphyrinogen I => Coproporphyrinogen I. Uroporphyrinogen I <=> Coproporphyrinogen I + 4 CO2 (R04972, EC 4.1.1.37). Catalysed by uroporphyrinogen decarboxylase: hemE.

Modules complete in this genome
  Heme biosynthesis, plants and bacteria, glutamate => heme (M00121)
